AGORA2 Enhydrobacter aerosaccus ATCC 27094: Pentose and glucuronate interconversions
Organism: Enhydrobacter aerosaccus ATCC 27094
7 reactions and 4 genes.

1. 2,5-dioxopentanoate:NADP+ 5-oxidoreductase (25DOPOX), EC 1.2.1.3, 1.2.1.26
   2,5-Dioxopentanoate + H2O + NADP+ <=> 2-Oxoglutarate + 2 H+ + NADPH  (cytosol)
   Genes: Enhydrobacter_aerosaccus_ATCC_27094__.RAST.CDS.134

2. altronate hydrolase (ALTRH), EC 4.2.1.7
   D-Altronate => 2-Dehydro-3-deoxy-D-gluconate + H2O  (cytosol)
   Genes: Enhydrobacter_aerosaccus_ATCC_27094__.RAST.CDS.5640

3. 2-dehydro-3-deoxygluconokinase (DDGLK), EC 2.7.1.178, 2.7.1.45
   2-Dehydro-3-deoxy-D-gluconate + ATP => 2-Dehydro-3-deoxy-D-gluconate 6-phosphate + ADP + H+  (cytosol)
   Genes: Enhydrobacter_aerosaccus_ATCC_27094__.RAST.CDS.4959

4. L-arabinose isomerase (ARAI), EC 5.3.1.4
   L-arabinose <=> L-Ribulose  (cytosol)

5. L-ribulose-phosphate 4-epimerase (RBP4E), EC 5.1.3.4
   L-Ribulose 5-phosphate <=> D-xylulose 5-phosphate(2-)  (cytosol)

6. xylose isomerase (XYLI1), EC 5.3.1.5
   aldehydo-D-xylose <=> D-xylulose  (cytosol)

7. D-Xylonate hydro-lyase (XYLTH), EC 4.2.1.82
   D-Xylonate => 2-Dehydro-3-deoxy-D-xylonate + H2O  (cytosol)
   Genes: Enhydrobacter_aerosaccus_ATCC_27094__.RAST.CDS.4958